# Corynebacterium pseudotuberculosis Cap1R

Carbohydrate-active enzymes of this genome, by CAZy family (locus or protein name [GenBank protein]).
Taxonomy ID: 1719
Lineage: cellular organisms; Bacteria; Bacillati; Actinomycetota; Actinomycetes; Mycobacteriales; Corynebacteriaceae; Corynebacterium
Glycoside Hydrolases (GH) in 16 proteins; GlycosylTransferases (GT) in 25 proteins; Carbohydrate Esterases (CE) in 5 proteins; Carbohydrate-Binding Modules (CBM) in 3 proteins

GH3
  CpCAP1R_0708 (NagA) [QBG76935.1]
GH13
  CpCAP1R_0054 (MalL) [QBG76330.1]
  CpCAP1R_1844 (GlgE) [QBG77986.1]
GH15
  CpCAP1R_2136 [QBG78259.1]
GH25
  CpCAP1R_0075 [QBG76351.1]
GH32
  CpCAP1R_1919 (ScrB) [QBG78058.1]
GH33
  neuraminidase (NanH) [QBG76659.1]
GH76
  CpCAP1R_0784 [QBG77002.1]
GH77
  CpCAP1R_1567 (MalQ) [QBG77737.1]
GH183
  CpCAP1R_0210 [QBG76470.1]
GHnc
  CpCAP1R_2027 (RpfB) [QBG78158.1]
  CpCAP1R_2115 (RpfA) [QBG78243.1]
  CpCAP1R_2094 [QBG78222.1]
GT2
  CpCAP1R_0532 (WbbL) [QBG76769.1]
  CpCAP1R_1027 (Ppm1) [QBG77224.1]
  CpCAP1R_0680 (Glft2) [QBG76907.1]
GT4
  CpCAP1R_0702 [QBG76929.1]
  CpCAP1R_0278 (MshA) [QBG76534.1]
  CpCAP1R_1199 (PimA) [QBG77395.1]
  CpCAP1R_1917 (GlgA) [QBG78057.1]
  CpCAP1R_1444 (PimB) [QBG77627.1]
GT20
  CpCAP1R_0896 (OtsA) [QBG77111.1]
GT28
  CpCAP1R_1419 (MurG) [QBG77602.1]
GT35
  CpCAP1R_1370 (GlgP) [QBG77553.1]
GT39
  CpCAP1R_2034 [QBG78165.1]
GT51
  CpCAP1R_0219 (Pbpb1) [QBG76477.1]
  CpCAP1R_2144 (Pbp1A) [QBG78267.1]
GT53
  CpCAP1R_0111 (EmbC) [QBG76385.1]
GT81
  CpCAP1R_1923 [QBG78062.1]
GT85
  CpCAP1R_0112 (AftA) [QBG76386.1]
GT87
  CpCAP1R_0636 [QBG76864.1]
  CpCAP1R_0829 [QBG77045.1]
  CpCAP1R_0686 [QBG76913.1]
GT89
  CpCAP1R_0684 [QBG76911.1]
GT119
  CpCAP1R_1420 (Ftsw1) [QBG77603.1]
  CpCAP1R_0041 (FtsW) [QBG76318.1]
GTnc
  CpCAP1R_0184 [QBG76446.1]
  CpCAP1R_1214 [QBG77405.1]
CE1
  CpCAP1R_0685 (CmtB) [QBG76912.1]
  CpCAP1R_0687 (CmtC) [QBG76914.1]
CE9
  CpCAP1R_2169 (Naga1) [QBG78292.1]
CE14
  CpCAP1R_1982 (McA) [QBG78120.1]
  CpCAP1R_1936 (MshB) [QBG78074.1]
CBM48+GH13
  CpCAP1R_2005 (PulA) [QBG78140.1]
  CpCAP1R_1845 (GlgB) [QBG77987.1]
  CpCAP1R_1392 (Glgx2) [QBG77575.1]